Organism: Nitrincola tibetensis. Proteins placed by automatic annotation (unreviewed entries).

Sub-pathway: spermidine from putrescine
Step 1 of 1: spermidine synthase (EC 2.5.1.16). Genes: speE (DN062_15225, A0A364NIW2)
  S-adenosyl 3-(methylsulfanyl)propylamine + putrescine = S-methyl-5'-thioadenosine + spermidine + H(+) [RHEA:12721]

Pathway: spermidine biosynthesis (amine and polyamine biosynthesis) in Nitrincola tibetensis.
